# Fatty acid degradation - Paracoccus seriniphilus
KEGG pathway psew00071
Organism: Paracoccus seriniphilus (Prokaryotes > Bacteria > Alphaproteobacteria > Paracoccus)
Derived from the reference map by orthology, which does not show that the pathway is active here.
Class: Metabolism > Lipid metabolism

## beta-Oxidation (module M00087, complete in this genome)
1. Palmitoyl-CoA => trans-Hexadec-2-enoyl-CoA. Palmitoyl-CoA + FAD <=> trans-Hexadec-2-enoyl-CoA + FADH2 (R01279, EC 1.3.8.7). Catalysed by acyl-CoA dehydrogenase: JHW44_07245, JHW44_12635, JHW44_13865.
2. trans-Hexadec-2-enoyl-CoA <=> (S)-3-Hydroxyhexadecanoyl-CoA. (S)-3-Hydroxyhexadecanoyl-CoA <=> trans-Hexadec-2-enoyl-CoA + H2O (R04738, EC 4.2.1.17). Catalysed by 3-hydroxyacyl-CoA dehydrogenase / enoyl-CoA hydratase / 3-hydroxybutyryl-CoA epimerase: JHW44_11245.
3. (S)-3-Hydroxyhexadecanoyl-CoA <=> 3-Oxopalmitoyl-CoA. (S)-3-Hydroxyhexadecanoyl-CoA + NAD+ <=> 3-Oxopalmitoyl-CoA + NADH + H+ (R04737, EC 1.1.1.35). Catalysed by 3-hydroxyacyl-CoA dehydrogenase / enoyl-CoA hydratase / 3-hydroxybutyryl-CoA epimerase: JHW44_11245; 3-hydroxyacyl-CoA dehydrogenase: JHW44_01960, JHW44_07275.
4. 3-Oxopalmitoyl-CoA <=> Tetradecanoyl-CoA + Acetyl-CoA. Tetradecanoyl-CoA + Acetyl-CoA <=> CoA + 3-Oxopalmitoyl-CoA (R03991, EC 2.3.1.16). Catalysed by acetyl-CoA acyltransferase: JHW44_01965.
5. Tetradecanoyl-CoA => trans-Tetradec-2-enoyl-CoA. Tetradecanoyl-CoA + FAD <=> trans-Tetradec-2-enoyl-CoA + FADH2 (R03990, EC 1.3.8.7). Catalysed by acyl-CoA dehydrogenase: JHW44_07245, JHW44_12635, JHW44_13865.
6. trans-Tetradec-2-enoyl-CoA <=> (S)-3-Hydroxytetradecanoyl-CoA. (S)-3-Hydroxytetradecanoyl-CoA <=> trans-Tetradec-2-enoyl-CoA + H2O (R04740, EC 4.2.1.17). Catalysed by 3-hydroxyacyl-CoA dehydrogenase / enoyl-CoA hydratase / 3-hydroxybutyryl-CoA epimerase: JHW44_11245.
7. (S)-3-Hydroxytetradecanoyl-CoA <=> 3-Oxotetradecanoyl-CoA. (S)-3-Hydroxytetradecanoyl-CoA + NAD+ <=> 3-Oxotetradecanoyl-CoA + NADH (R04739, EC 1.1.1.35). Catalysed by 3-hydroxyacyl-CoA dehydrogenase / enoyl-CoA hydratase / 3-hydroxybutyryl-CoA epimerase: JHW44_11245; 3-hydroxyacyl-CoA dehydrogenase: JHW44_01960, JHW44_07275.
8. 3-Oxotetradecanoyl-CoA <=> Lauroyl-CoA + Acetyl-CoA. Lauroyl-CoA + Acetyl-CoA <=> CoA + 3-Oxotetradecanoyl-CoA (R03858, EC 2.3.1.16). Catalysed by acetyl-CoA acyltransferase: JHW44_01965.
9. Lauroyl-CoA => 2-trans-Dodecenoyl-CoA. Lauroyl-CoA + FAD <=> 2-trans-Dodecenoyl-CoA + FADH2 (R03857, EC 1.3.8.7). Catalysed by acyl-CoA dehydrogenase: JHW44_07245, JHW44_12635, JHW44_13865.
10. 2-trans-Dodecenoyl-CoA <=> (S)-3-Hydroxydodecanoyl-CoA. (S)-3-Hydroxydodecanoyl-CoA <=> 2-trans-Dodecenoyl-CoA + H2O (R04170, EC 4.2.1.17). Catalysed by 3-hydroxyacyl-CoA dehydrogenase / enoyl-CoA hydratase / 3-hydroxybutyryl-CoA epimerase: JHW44_11245.
11. (S)-3-Hydroxydodecanoyl-CoA <=> 3-Oxododecanoyl-CoA. (S)-3-Hydroxydodecanoyl-CoA + NAD+ <=> 3-Oxododecanoyl-CoA + NADH + H+ (R04741, EC 1.1.1.35). Catalysed by 3-hydroxyacyl-CoA dehydrogenase / enoyl-CoA hydratase / 3-hydroxybutyryl-CoA epimerase: JHW44_11245; 3-hydroxyacyl-CoA dehydrogenase: JHW44_01960, JHW44_07275.
12. 3-Oxododecanoyl-CoA <=> Decanoyl-CoA + Acetyl-CoA. Decanoyl-CoA + Acetyl-CoA <=> CoA + 3-Oxododecanoyl-CoA (R04742, EC 2.3.1.16). Catalysed by acetyl-CoA acyltransferase: JHW44_01965.
13. Decanoyl-CoA => trans-Dec-2-enoyl-CoA. Decanoyl-CoA + FAD <=> trans-Dec-2-enoyl-CoA + FADH2 (R04754, EC 1.3.8.7). Catalysed by acyl-CoA dehydrogenase: JHW44_07245, JHW44_12635, JHW44_13865.
14. trans-Dec-2-enoyl-CoA <=> (S)-Hydroxydecanoyl-CoA. (S)-Hydroxydecanoyl-CoA <=> trans-Dec-2-enoyl-CoA + H2O (R04744, EC 4.2.1.17). Catalysed by 3-hydroxyacyl-CoA dehydrogenase / enoyl-CoA hydratase / 3-hydroxybutyryl-CoA epimerase: JHW44_11245.
15. (S)-Hydroxydecanoyl-CoA <=> 3-Oxodecanoyl-CoA. (S)-Hydroxydecanoyl-CoA + NAD+ <=> 3-Oxodecanoyl-CoA + NADH + H+ (R04743, EC 1.1.1.35). Catalysed by 3-hydroxyacyl-CoA dehydrogenase: JHW44_01960, JHW44_07275.
16. 3-Oxodecanoyl-CoA <=> Octanoyl-CoA + Acetyl-CoA. Octanoyl-CoA + Acetyl-CoA <=> CoA + 3-Oxodecanoyl-CoA (R03778, EC 2.3.1.16). Catalysed by acetyl-CoA acyltransferase: JHW44_01965.
17. Octanoyl-CoA => trans-Oct-2-enoyl-CoA. Octanoyl-CoA + FAD <=> trans-Oct-2-enoyl-CoA + FADH2 (R03777, EC 1.3.8.7). Catalysed by acyl-CoA dehydrogenase: JHW44_07245, JHW44_12635, JHW44_13865.
18. trans-Oct-2-enoyl-CoA <=> (S)-3-Hydroxyoctanoyl-CoA. (S)-3-Hydroxyoctanoyl-CoA <=> trans-Oct-2-enoyl-CoA + H2O (R04746, EC 4.2.1.17). Catalysed by 3-hydroxyacyl-CoA dehydrogenase / enoyl-CoA hydratase / 3-hydroxybutyryl-CoA epimerase: JHW44_11245.
19. (S)-3-Hydroxyoctanoyl-CoA <=> 3-Oxooctanoyl-CoA. (S)-3-Hydroxyoctanoyl-CoA + NAD+ <=> 3-Oxooctanoyl-CoA + NADH + H+ (R04745, EC 1.1.1.35). Catalysed by 3-hydroxyacyl-CoA dehydrogenase / enoyl-CoA hydratase / 3-hydroxybutyryl-CoA epimerase: JHW44_11245; 3-hydroxyacyl-CoA dehydrogenase: JHW44_01960, JHW44_07275.
20. 3-Oxooctanoyl-CoA <=> Hexanoyl-CoA + Acetyl-CoA. Hexanoyl-CoA + Acetyl-CoA <=> CoA + 3-Oxooctanoyl-CoA (R04747, EC 2.3.1.16). Catalysed by acetyl-CoA acyltransferase: JHW44_01965.
21. Hexanoyl-CoA => trans-Hex-2-enoyl-CoA. Hexanoyl-CoA + FAD <=> trans-Hex-2-enoyl-CoA + FADH2 (R04751, EC 1.3.8.1, 1.3.8.7). Catalysed by butyryl-CoA dehydrogenase: JHW44_17700; acyl-CoA dehydrogenase: JHW44_07245, JHW44_12635, JHW44_13865.
22. trans-Hex-2-enoyl-CoA <=> (S)-Hydroxyhexanoyl-CoA. (S)-Hydroxyhexanoyl-CoA <=> trans-Hex-2-enoyl-CoA + H2O (R04749, EC 4.2.1.17). Catalysed by 3-hydroxyacyl-CoA dehydrogenase / enoyl-CoA hydratase / 3-hydroxybutyryl-CoA epimerase: JHW44_11245.
23. (S)-Hydroxyhexanoyl-CoA <=> 3-Oxohexanoyl-CoA. (S)-Hydroxyhexanoyl-CoA + NAD+ <=> 3-Oxohexanoyl-CoA + NADH + H+ (R04748, EC 1.1.1.35). Catalysed by 3-hydroxyacyl-CoA dehydrogenase / enoyl-CoA hydratase / 3-hydroxybutyryl-CoA epimerase: JHW44_11245; 3-hydroxyacyl-CoA dehydrogenase: JHW44_01960, JHW44_07275.
24. 3-Oxohexanoyl-CoA <=> Butanoyl-CoA + Acetyl-CoA. Acetyl-CoA + Butanoyl-CoA <=> CoA + 3-Oxohexanoyl-CoA (R01177, EC 2.3.1.16, 2.3.1.9). Catalysed by acetyl-CoA C-acetyltransferase: JHW44_00115, JHW44_01965, JHW44_02450, JHW44_05045, JHW44_11240, JHW44_14180, JHW44_17695.
25. Butanoyl-CoA => Crotonoyl-CoA. Butanoyl-CoA + FAD <=> FADH2 + Crotonoyl-CoA (R01175, EC 1.3.8.1, 1.3.8.7). Catalysed by butyryl-CoA dehydrogenase: JHW44_17700; acyl-CoA dehydrogenase: JHW44_07245, JHW44_12635, JHW44_13865.
26. Crotonoyl-CoA <=> (S)-3-Hydroxybutanoyl-CoA. (S)-3-Hydroxybutanoyl-CoA <=> Crotonoyl-CoA + H2O (R03026, EC 4.2.1.17). Catalysed by 3-hydroxyacyl-CoA dehydrogenase / enoyl-CoA hydratase / 3-hydroxybutyryl-CoA epimerase: JHW44_11245.
27. (S)-3-Hydroxybutanoyl-CoA <=> Acetoacetyl-CoA. (S)-3-Hydroxybutanoyl-CoA + NAD+ <=> Acetoacetyl-CoA + NADH + H+ (R01975, EC 1.1.1.35). Catalysed by 3-hydroxyacyl-CoA dehydrogenase / enoyl-CoA hydratase / 3-hydroxybutyryl-CoA epimerase: JHW44_11245; 3-hydroxyacyl-CoA dehydrogenase: JHW44_01960, JHW44_07275.
28. Acetoacetyl-CoA <=> Acetyl-CoA. 2 Acetyl-CoA <=> CoA + Acetoacetyl-CoA (R00238, EC 2.3.1.16, 2.3.1.9). Catalysed by acetyl-CoA C-acetyltransferase: JHW44_00115, JHW44_01965, JHW44_02450, JHW44_05045, JHW44_11240, JHW44_14180, JHW44_17695.

## Further reactions
Hexadecanoic acid <=> Palmitoyl-CoA. ATP + Hexadecanoic acid + CoA <=> AMP + Palmitoyl-CoA + Diphosphate (R01280, EC 6.2.1.3). Catalysed by long-chain-fatty-acid---CoA ligase: JHW44_01800.
(S)-3-Hydroxybutanoyl-CoA <=> (R)-3-Hydroxybutanoyl-CoA (R03276, EC 5.1.2.3). Catalysed by 3-hydroxyacyl-CoA dehydrogenase / enoyl-CoA hydratase / 3-hydroxybutyryl-CoA epimerase: JHW44_11245.
Glutaryl-CoA => Crotonoyl-CoA. Glutaryl-CoA + FAD <=> FADH2 + Crotonoyl-CoA + CO2 (R02487, EC 1.3.8.6). Catalysed by glutaryl-CoA dehydrogenase: JHW44_11555.
Primary alcohol <=> Aldehyde. Primary alcohol + NAD+ <=> Aldehyde + NADH + H+ (R00623, EC 1.1.1.1). Catalysed by S-(hydroxymethyl)glutathione dehydrogenase / alcohol dehydrogenase: JHW44_01015, JHW44_15515, JHW44_16430; alcohol dehydrogenase, propanol-preferring: JHW44_13960.
Aldehyde <=> Fatty acid. Aldehyde + NAD+ + H2O <=> Fatty acid + NADH + H+ (R00631, EC 1.2.1.3). Catalysed by aldehyde dehydrogenase (NAD+): JHW44_01785, JHW44_07265, JHW44_13190, JHW44_14215, JHW44_14625, JHW44_15380, JHW44_18165, JHW44_19405.
Fatty acid => omega-Hydroxy fatty acid. Fatty acid + Oxygen + 2 Reduced rubredoxin + 2 H+ <=> omega-Hydroxy fatty acid + 2 Oxidized rubredoxin + H2O (R01347, EC 1.14.15.3). Catalysed by alkane 1-monooxygenase: JHW44_02005.
Oxidized rubredoxin => Reduced rubredoxin. 2 Reduced rubredoxin + NAD+ + H+ <=> 2 Oxidized rubredoxin + NADH (R02000, EC 1.18.1.3). Catalysed by 3-phenylpropionate/trans-cinnamate dioxygenase ferredoxin reductase component: JHW44_02710, JHW44_04305, JHW44_15510.
Reduced rubredoxin + Alkane => Primary alcohol + Oxidized rubredoxin. Alkane + 2 Reduced rubredoxin + Oxygen + 2 H+ <=> 2 Oxidized rubredoxin + Primary alcohol + H2O (R02281, EC 1.14.15.3). Catalysed by alkane 1-monooxygenase: JHW44_02005.

## Compounds on the reference map, across all species
CoA; Acetyl-CoA; Aldehyde; Butanoyl-CoA; Palmitoyl-CoA; Fatty acid; Primary alcohol; Acyl-carrier protein; Hexadecanoic acid; Acetoacetyl-CoA; Reduced rubredoxin; Oxidized rubredoxin; Glutarate; Hexadecanal; Glutaryl-CoA; Long-chain fatty acid; 1-Hexadecanol; Crotonoyl-CoA; (S)-3-Hydroxybutanoyl-CoA; Alkane; Lauroyl-CoA; Octanoyl-CoA; Tetradecanoyl-CoA; L-Palmitoylcarnitine; 2-trans-Dodecenoyl-CoA; omega-Hydroxy fatty acid; (R)-3-Hydroxybutanoyl-CoA; alpha-Hydroxy fatty acid; (S)-3-Hydroxyhexadecanoyl-CoA; 3-Oxopalmitoyl-CoA; (S)-3-Hydroxytetradecanoyl-CoA; 3-Oxotetradecanoyl-CoA; (S)-3-Hydroxydodecanoyl-CoA; 3-Oxododecanoyl-CoA; (S)-Hydroxydecanoyl-CoA; 3-Oxodecanoyl-CoA; (S)-3-Hydroxyoctanoyl-CoA; 3-Oxooctanoyl-CoA; (S)-Hydroxyhexanoyl-CoA; 3-Oxohexanoyl-CoA; Hexanoyl-CoA; trans-Hex-2-enoyl-CoA; trans-Hexadec-2-enoyl-CoA; trans-Tetradec-2-enoyl-CoA; Decanoyl-CoA; trans-Dec-2-enoyl-CoA; trans-Oct-2-enoyl-CoA; trans,cis-Lauro-2,6-dienoyl-CoA; cis,cis-3,6-Dodecadienoyl-CoA; Long-chain acyl-[acyl-carrier protein]

## Modules complete in this genome
beta-Oxidation, acyl-CoA synthesis (M00086)
beta-Oxidation (M00087)

## Related pathways
Citrate cycle (TCA cycle); Fatty acid biosynthesis; Glycerolipid metabolism; Glyoxylate and dicarboxylate metabolism; Butanoate metabolism
